FMN biosynthesis in Bremerella cremea

Class: Cofactor biosynthesis. Proteins placed by automatic annotation (unreviewed entries).

Sub-pathway: FMN from riboflavin (ATP route)
Step 1 of 1: riboflavin kinase (EC 2.7.1.26); FAD synthase (EC 2.7.7.2). Genes: DTL42_22565 (A0A368KKP8)
  riboflavin + ATP = FMN + ADP + H(+) [RHEA:14357]
  FMN + ATP + H(+) = FAD + diphosphate [RHEA:17237]
